Purine biosynthesis in Phoenicibacter congonensis Marseille-P3241

Genome GCF_900169485.1 (Actinomycetota); 15 of 20 orthologous groups present.

- PurF, Glutamine phosphoribosylpyrophosphate amidotransferase (COG0034; EC 2.4.2.14): B5449_RS04980 (WP_079536215.1, 491 aa)
- PurD, Phosphoribosylamine-glycine ligase (COG0151; EC 6.3.4.13): B5449_RS04955 (WP_079536203.1, 431 aa)
- PurN, Folate-dependent phosphoribosylglycinamide formyltransferase (COG0299; EC 2.1.2.2): B5449_RS04970 (WP_079536210.1, 198 aa)
- PurL1, Phosphoribosylformylglycinamidine (FGAM) synthase, synthetase domain (COG0046; EC 6.3.5.3): B5449_RS04950 (WP_079536200.1, 1242 aa)
- PurL2, Phosphoribosylformylglycinamidine (FGAM) synthase, glutamine amidotransferase domain (COG0047; EC 6.3.5.3): B5449_RS04950 (WP_079536200.1, 1242 aa)
- PurM, Phosphoribosylaminoimidazole (AIR) synthetase (COG0150; EC 6.3.3.1): B5449_RS04975 (WP_079536213.1, 343 aa)
- PurE, Phosphoribosylcarboxyaminoimidazole (NCAIR) mutase (COG0041; EC 5.4.99.18): B5449_RS04990 (WP_231961762.1, 165 aa)
- PurC, Phosphoribosylaminoimidazole-succinocarboxamide (SAICAR) synthase (COG0152; EC 6.3.2.6): B5449_RS04985 (WP_231961761.1, 237 aa)
- PurB, Adenylosuccinate lyase (COG0015; EC 4.3.2.2): B5449_RS04945 (WP_079536197.1, 479 aa)
- PurH, Phosphoribosylaminoimidazolecarboxamide formyltransferase (AICAR transformylase) (COG0138; EC 2.1.2.3): B5449_RS04960 (WP_079536205.1, 393 aa)
- PurO, Archaeal IMP cyclohydrolase (COG3363; EC 3.5.4.10): B5449_RS04965 (WP_079536208.1, 249 aa)
- PurA, Adenylosuccinate synthase (COG0104; EC 6.3.4.4): B5449_RS00965 (WP_079535270.1, 434 aa)
- GuaB, IMP dehydrogenase/GMP reductase (COG0516; EC 1.1.1.205): B5449_RS01100 (WP_079535293.1, 508 aa)
- GuaA1, GMP synthase, glutamine amidotransferase domain (COG0518; EC 6.3.5.2): B5449_RS03825 (WP_079535844.1, 530 aa)
- GuaA2, GMP synthase, PP-ATPase domain/subunit (COG0519; EC 6.3.5.2): B5449_RS03825 (WP_079535844.1, 530 aa)
Not found in this genome: PurT (COG0027), PurU (COG0788), PurS (COG1828), PurK (COG0026), PurP (COG1759)
